Carbohydrate metabolism > nucleotide sugar biosynthesis > UDP-D-glucuronic acid biosynthesis > UDP-D-glucose 6-dehydrogenase
Aquilegia oxysepala, MapMan bin assignment (PLAZA 5.0)

Identifier: 3.13.3.1
Parent bin: Carbohydrate metabolism > nucleotide sugar biosynthesis > UDP-D-glucuronic acid biosynthesis

Genes assigned to this bin (4):
Aqoxy3G03586 Aqoxy1G02529 Aqoxy6G00701 Aqoxy1G02528
